Isoprenoid biosynthesis in Herminiimonas arsenicoxydans

Genome GCA_000026125.1 (Betaproteobacteria); 10 of 18 orthologous groups present.

- GlpA, Glycerol-3-phosphate dehydrogenase (COG0578; EC 1.1.5.3): HEAR3388 (CAL63489.1, 511 aa)
  a quinone + sn-glycerol 3-phosphate = dihydroxyacetone phosphate + a quinol
- GpsA, Glycerol-3-phosphate dehydrogenase (COG0240; EC 1.1.1.94): HEAR2970 (CAL63080.1, 331 aa)
  (1) sn-glycerol 3-phosphate + NAD(+) = dihydroxyacetone phosphate + NADH + H(+). (2) sn-glycerol 3-phosphate + NADP(+) = dihydroxyacetone phosphate + NADPH + H(+)
- LldD, Isopentenyl-diphosphate delta-isomerase (COG1304; EC 5.3.3.2): HEAR1710 (CAL61867.1, 381 aa)
  isopentenyl diphosphate = dimethylallyl diphosphate
- Dxr, 1-deoxy-D-xylulose 5-phosphate reductoisomerase (COG0743; EC 1.1.1.267): HEAR1341 (CAL61514.1, 391 aa)
  2-C-methyl-D-erythritol 4-phosphate + NADP(+) = 1-deoxy-D-xylulose 5-phosphate + NADPH + H(+)
- IspA, Geranylgeranyl pyrophosphate synthase (COG0142; EC 2.5.1.10): HEAR0278 (CAL60505.1, 294 aa), HEAR2788 (CAL62904.1, 329 aa)
  isopentenyl diphosphate + (2E)-geranyl diphosphate = (2E,6E)-farnesyl diphosphate + diphosphate
- IspD, 2-C-methyl-D-erythritol 4-phosphate cytidylyltransferase (COG1211; EC 2.7.7.60): HEAR1912 (CAL62062.1, 232 aa)
  2-C-methyl-D-erythritol 4-phosphate + CTP + H(+) = 4-CDP-2-C-methyl-D-erythritol + diphosphate
- IspE, 4-diphosphocytidyl-2-C-methyl-D-erythritol 2-phosphate synthase (COG1947; EC 2.7.1.148): HEAR2892 (CAL63006.1, 286 aa)
  4-CDP-2-C-methyl-D-erythritol + ATP = 4-CDP-2-C-methyl-D-erythritol 2-phosphate + ADP + H(+)
- IspF, 2-C-methyl-D-erythritol 2,4-cyclodiphosphate synthase (COG0245; EC 4.6.1.12): HEAR1911 (CAL62061.1, 168 aa)
  4-CDP-2-C-methyl-D-erythritol 2-phosphate = 2-C-methyl-D-erythritol 2,4-cyclic diphosphate + CMP
- IspG, 4-hydroxy-3-methylbut-2-enyl diphosphate synthase IspG/GcpE (COG0821; EC 1.17.7.1;EC 1.17.7.3): HEAR1264 (CAL61439.1, 425 aa)
  (2E)-4-hydroxy-3-methylbut-2-enyl diphosphate + 2 oxidized [2Fe-2S]-[ferredoxin] + H2O = 2-C-methyl-D-erythritol 2,4-cyclic diphosphate + 2 reduced [2Fe-2S]-[ferredoxin] + H(+); (2E)-4-hydroxy-3-methylbut-2-enyl diphosphate + oxidized [flavodoxin] + H2O + 2 H(+) = 2-C-methyl-D-erythritol 2,4-cyclic diphosphate + reduced [flavodoxin]
- IspH, 4-Hydroxy-3-methylbut-2-enyl diphosphate reductase IspH (COG0761; EC 1.17.7.4): HEAR2466 (CAL62594.1, 314 aa)
  (1) isopentenyl diphosphate + 2 oxidized [2Fe-2S]-[ferredoxin] + H2O = (2E)-4-hydroxy-3-methylbut-2-enyl diphosphate + 2 reduced [2Fe-2S]-[ferredoxin] + 2 H(+). (2) dimethylallyl diphosphate + 2 oxidized [2Fe-2S]-[ferredoxin] + H2O = (2E)-4-hydroxy-3-methylbut-2-enyl diphosphate + 2 reduced [2Fe-2S]-[ferredoxin] + 2 H(+)
Not found in this genome: DAK1 (COG2376), GldA (COG0371), PksG (COG3425), HMG1 (COG1257), ERG12 (COG1577), ERG8 (COG3890), MVD1 (COG3407), Idi (COG1443)
